# Vesicle trafficking > multi-pathway trafficking regulation > vesicle tethering > TRAPP-II complex-specific components

Organism: Spirodela polyrhiza
Source: MapMan bin assignment (MapMan store resource 545)

Vesicle trafficking > multi-pathway trafficking regulation > vesicle tethering > TRAPP-II complex-specific components > component TRS120/VAN4 (1):
- spipo10g0016100

Vesicle trafficking > multi-pathway trafficking regulation > vesicle tethering > TRAPP-II complex-specific components > component TRS130/CLUB (1):
- spipo7g0000500

Vesicle trafficking > multi-pathway trafficking regulation > vesicle tethering > TRAPP-II complex-specific components > component TRAPPC2L (1):
- spipo16g0018300

Vesicle trafficking > multi-pathway trafficking regulation > vesicle tethering > TRAPP-II complex-specific components > component TRAPPC13 (1):
- spipo1g0038400

Vesicle trafficking > multi-pathway trafficking regulation > vesicle tethering > TRAPP-II complex-specific components > plant-specific component TRIPP (1):
spipo1g0096600

Identifier: 22.5.2.6
Parent bin: Vesicle trafficking > multi-pathway trafficking regulation > vesicle tethering
Child terms with annotated genes: Vesicle trafficking > multi-pathway trafficking regulation > vesicle tethering > TRAPP-II complex-specific components > component TRS120/VAN4 (1); Vesicle trafficking > multi-pathway trafficking regulation > vesicle tethering > TRAPP-II complex-specific components > component TRS130/CLUB (1); Vesicle trafficking > multi-pathway trafficking regulation > vesicle tethering > TRAPP-II complex-specific components > component TRAPPC2L (1); Vesicle trafficking > multi-pathway trafficking regulation > vesicle tethering > TRAPP-II complex-specific components > component TRAPPC13 (1); Vesicle trafficking > multi-pathway trafficking regulation > vesicle tethering > TRAPP-II complex-specific components > plant-specific component TRIPP (1)
